D-alanine biosynthesis in Priestia veravalensis

Class: Amino-acid biosynthesis. Proteins placed by automatic annotation (unreviewed entries).

Sub-pathway: D-alanine from L-alanine
Step 1 of 1: alanine racemase (EC 5.1.1.1). Genes: AS180_03880 (A0A0V8JQ09)
  L-alanine = D-alanine [RHEA:20249]
